Organism: Chenopodium quinoa
Source: MapMan bin assignment (MapMan store resource 546)

Genes assigned to this bin (13):
aur62010815-ra, aur62019815-ra, aur62023952-ra, aur62023953-ra, aur62023955-ra, aur62031749-ra, aur62031750-ra, aur62038285-ra, aur62038286-ra, aur62038287-ra, aur62044120-ra, aur62044296-ra, aur62044297-ra

MapMan bin: Solute transport > carrier-mediated transport > APC superfamily > AAAP family > gamma-aminobutyric acid transporter (GAT)
Identifier: 24.2.3.4.6
Parent bin: Solute transport > carrier-mediated transport > APC superfamily > AAAP family
